Organism: Streptosporangium minutum. Proteins placed by automatic annotation (unreviewed entries).

Member: diacylglycerol O-acyltransferase (EC 2.3.1.20). Genes: CA984_14990 (A0A243RN97), CA984_14500 (A0A243RNR6)
  an acyl-CoA + a 1,2-diacyl-sn-glycerol = a triacyl-sn-glycerol + CoA [RHEA:10868]

Pathway: triacylglycerol biosynthesis (glycerolipid metabolism) in Streptosporangium minutum.
